Methionine biosynthesis in Ensifer adhaerens Casida A

Genome GCF_000697965.2 (Alphaproteobacteria); 7 of 10 orthologous groups present.

- ThrA, Homoserine dehydrogenase (COG0460; EC 1.1.1.3): FA04_RS06645 (WP_034796566.1, 440 aa)
- MetA, Homoserine O-succinyltransferase (COG1897; EC 2.3.1.46): FA04_RS16945 (WP_034802737.1, 308 aa)
- MetC, Cystathionine gamma-synthase (COG0626; EC 2.5.1.48): FA04_RS00765 (WP_034797156.1, 394 aa), FA04_RS06240 (WP_034796748.1, 396 aa), FA04_RS11640 (WP_034792023.1, 427 aa), FA04_RS13425 (WP_034798903.1, 390 aa)
- MET17, O-acetylhomoserine sulfhydrylase (COG2873; EC 2.5.1.49): FA04_RS04920 (WP_034803656.1, 427 aa), FA04_RS21700 (WP_082573023.1, 453 aa)
- MetH1, Methionine synthase I (cobalamin-dependent), methyltransferase domain (COG0646; EC 2.1.1.13): FA04_RS08830 (WP_034788237.1, 338 aa), FA04_RS16205 (WP_034802365.1, 1256 aa)
- MetH2, Methionine synthase I, cobalamin-binding domain (COG1410; EC 2.1.1.13): FA04_RS08965 (WP_034788171.1, 321 aa), FA04_RS16205 (WP_034802365.1, 1256 aa)
- MetK, S-adenosylmethionine synthetase (COG0192; EC 2.5.1.6): FA04_RS00250 (WP_034797391.1, 422 aa)
Not found in this genome: MET2 (COG2021), MetE (COG0620), MetK2 (COG1812)
